Organism: Patiriisocius marinistellae. Proteins placed by automatic annotation (unreviewed entries).

Member: glycerol-3-phosphate dehydrogenase [NAD(P)(+)] (EC 1.1.1.94); glycerol-3-phosphate dehydrogenase (NAD(+)) (EC 1.1.1.8). Genes: gpsA_2 (ULMS_24880, A0A5J4FXJ5)
  sn-glycerol 3-phosphate + NAD(+) = dihydroxyacetone phosphate + NADH + H(+) [RHEA:11092]
  sn-glycerol 3-phosphate + NADP(+) = dihydroxyacetone phosphate + NADPH + H(+) [RHEA:11096]

Pathway: glycerophospholipid metabolism (membrane lipid metabolism) in Patiriisocius marinistellae.
